Organism: Helicobacter apodemus. Proteins placed by automatic annotation (unreviewed entries).

Sub-pathway: UDP from UMP (UMPK route)
Step 1 of 1: UMP kinase (EC 2.7.4.22). Genes: pyrH (LS72_001350, A0A4U8UIV1)
  UMP + ATP = UDP + ADP [RHEA:24400]

Sub-pathway: CTP from UDP
Step 2 of 2: CTP synthase (glutamine hydrolyzing) (EC 6.3.4.2). Genes: pyrG (LS72_000200, A0A4U8UII5)
  UTP + L-glutamine + ATP + H2O = CTP + L-glutamate + ADP + phosphate + 2 H(+) [RHEA:26426]
  UTP + NH4(+) + ATP = CTP + ADP + phosphate + 2 H(+) [RHEA:16597]
  L-glutamine + H2O = L-glutamate + NH4(+) [RHEA:15889]

Pathway: CTP biosynthesis via de novo pathway (pyrimidine metabolism) in Helicobacter apodemus.
